EMBL GEMs Kibdelosporangium aridum DSM 43828: Phosphate and sulfur
Organism: Kibdelosporangium aridum DSM 43828
7 reactions and 1 gene.
The model file names no subsystems; reactions are grouped by the subsystem or pathway that their identifiers have in BiGG, VMH, KEGG or MetaCyc, so a group may be only a fragment of its pathway.

- O2 + Ethanesulfonate + Flavin mononucleotide reduced → Acetaldehyde + FMN + H+ + H2O + Sulfite in the cytosol. FMN dependent monooxygenase  ethanesulfonate, encoded by WP_084426323.1.
- Methanesulfonate + O2 + Flavin mononucleotide reduced → Formaldehyde + FMN + H+ + H2O + Sulfite in the cytosol. FmnRD dependent monooxygenase  methanesulfonate, encoded by WP_084426323.1.
- O2 + Butanesulfonate + Flavin mononucleotide reduced → Butanal + FMN + H+ + H2O + Sulfite in the cytosol. FMN dependent monooxygenase  butanesulfonate, encoded by WP_084426323.1.
- O2 + Flavin mononucleotide reduced + Hexanesulfonate → FMN + H+ + H2O + Sulfite + Hexanal in the cytosol. FMN dependent monooxygenase  hexanesulfonate, encoded by WP_084426323.1.
- O2 + Taurine + Flavin mononucleotide reduced → FMN + H+ + H2O + Sulfite + Aminoacetaldehyde in the cytosol. FMN dependent monooxygenase  taurine, encoded by WP_084426323.1.
- O2 + Flavin mononucleotide reduced + Sulfoacetate → FMN + Glyoxylate + H+ + H2O + Sulfite in the cytosol. FMN dependent monooxygenase  sulfoacetate, encoded by WP_084426323.1.
- O2 + Flavin mononucleotide reduced + Isethionate → FMN + Glycolaldehyde + H+ + H2O + Sulfite in the cytosol. FMN dependent monooxygenase  isethionate, encoded by WP_084426323.1.